EMBL GEMs Rothia nasimurium PT 32: Membrane bioenergetics
Organism: Rothia nasimurium PT 32
3 reactions and 1 gene.
The model file names no subsystems; reactions are grouped by the subsystem or pathway that their identifiers have in BiGG, VMH, KEGG or MetaCyc, so a group may be only a fragment of its pathway.

reaction | equation | compartment | EC | gene rule | PMID
FMN reductase  NADPH dependent | FMN + H+ + NADPH → NADP+ + Flavin mononucleotide reduced | cytosol | - | - | -
Menaquinol oxidase  71 protons | 2 H+ [cytosol] + 0.5 O2 [cytosol] + Menaquinol 7 [cytosol] → H2O [cytosol] + 2 H+ [extracellular space] + Menaquinone 7 [cytosol] | several | - | - | -
NADH dehydrogenase  Menaquinone 7  no proton | H+ + NADH + Menaquinone 7 → NAD+ + Menaquinol 7 | cytosol | - | WP_083093196.1 | -